Organism: Gordonia rhizosphera NBRC 16068. Proteins placed by automatic annotation (unreviewed entries).

Sub-pathway: UDP from UMP (UMPK route)
Step 1 of 1: UMP kinase (EC 2.7.4.22). Genes: pyrH (GORHZ_057_00240, K6WAX0)
  UMP + ATP = UDP + ADP [RHEA:24400]

Sub-pathway: CTP from UDP
Step 2 of 2: CTP synthase (glutamine hydrolyzing) (EC 6.3.4.2). Genes: pyrG (GORHZ_007_00080, K6W386), pyrG (GORHZ_205_00010, K6X2M5)
  UTP + L-glutamine + ATP + H2O = CTP + L-glutamate + ADP + phosphate + 2 H(+) [RHEA:26426]

Pathway: CTP biosynthesis via de novo pathway (pyrimidine metabolism) in Gordonia rhizosphera NBRC 16068.
